A KEGG organism pathway
Organism: Crinalium epipsammum (Prokaryotes > Bacteria > Cyanobacteriota > Crinalium)
Projected from a reference pathway through KEGG orthologs, so not all of it need apply to this organism.

## Reaction sequence 1
Step 1: L-Aspartate => 4-Phospho-L-aspartate. ATP + L-Aspartate <=> ADP + 4-Phospho-L-aspartate (R00480, EC 2.7.2.4). Catalysed by aspartate kinase: Cri9333_1096.
Step 2: 4-Phospho-L-aspartate => L-Aspartate 4-semialdehyde. L-Aspartate 4-semialdehyde + Orthophosphate + NADP+ <=> 4-Phospho-L-aspartate + NADPH + H+ (R02291, EC 1.2.1.11). Catalysed by aspartate-semialdehyde dehydrogenase: Cri9333_3952.
Step 3: L-Aspartate 4-semialdehyde => (2S,4S)-4-Hydroxy-2,3,4,5-tetrahydrodipicolinate. L-Aspartate 4-semialdehyde + Pyruvate <=> (2S,4S)-4-Hydroxy-2,3,4,5-tetrahydrodipicolinate + H2O (R10147, EC 4.3.3.7). Catalysed by 4-hydroxy-tetrahydrodipicolinate synthase: Cri9333_3953.
Step 4: (2S,4S)-4-Hydroxy-2,3,4,5-tetrahydrodipicolinate => 2,3,4,5-Tetrahydrodipicolinate. 2,3,4,5-Tetrahydrodipicolinate + NAD+ + H2O <=> (2S,4S)-4-Hydroxy-2,3,4,5-tetrahydrodipicolinate + NADH + H+ (R04198, EC 1.17.1.8). Catalysed by 4-hydroxy-tetrahydrodipicolinate reductase: Cri9333_1758. Alternatively: 2,3,4,5-Tetrahydrodipicolinate + NADP+ + H2O <=> (2S,4S)-4-Hydroxy-2,3,4,5-tetrahydrodipicolinate + NADPH + H+ (R04199, EC 1.17.1.8). Catalysed by 4-hydroxy-tetrahydrodipicolinate reductase: Cri9333_1758.
Step 5: 2,3,4,5-Tetrahydrodipicolinate <=> LL-2,6-Diaminoheptanedioate. LL-2,6-Diaminoheptanedioate + 2-Oxoglutarate <=> 2,3,4,5-Tetrahydrodipicolinate + L-Glutamate + H2O (R07613, EC 2.6.1.83). Catalysed by LL-diaminopimelate aminotransferase: Cri9333_4506, Cri9333_0850.
Step 6: LL-2,6-Diaminoheptanedioate <=> meso-2,6-Diaminoheptanedioate (R02735, EC 5.1.1.7). Catalysed by diaminopimelate epimerase: Cri9333_3600.
Step 7: meso-2,6-Diaminoheptanedioate => L-Lysine. meso-2,6-Diaminoheptanedioate <=> L-Lysine + CO2 (R00451, EC 4.1.1.20). Catalysed by diaminopimelate decarboxylase: Cri9333_0175.

## Further reactions
* N-Succinyl-2-L-amino-6-oxoheptanedioate <=> N-Succinyl-LL-2,6-diaminoheptanedioate. N-Succinyl-LL-2,6-diaminoheptanedioate + 2-Oxoglutarate <=> N-Succinyl-2-L-amino-6-oxoheptanedioate + L-Glutamate (R04475, EC 2.6.1.17). Catalysed by acetylornithine/N-succinyldiaminopimelate aminotransferase: Cri9333_2208.
* meso-2,6-Diaminoheptanedioate => UDP-N-acetylmuramoyl-L-alanyl-gamma-D-glutamyl-meso-2,6-diaminopimelate. ATP + UDP-N-acetylmuramoyl-L-alanyl-D-glutamate + meso-2,6-Diaminoheptanedioate <=> ADP + Orthophosphate + UDP-N-acetylmuramoyl-L-alanyl-gamma-D-glutamyl-meso-2,6-diaminopimelate (R02788, EC 6.3.2.13). Catalysed by UDP-N-acetylmuramoyl-L-alanyl-D-glutamate--2,6-diaminopimelate ligase: Cri9333_0078.
* UDP-N-acetylmuramoyl-L-alanyl-gamma-D-glutamyl-meso-2,6-diaminopimelate => UDP-N-acetylmuramoyl-L-alanyl-D-glutamyl-6-carboxy-L-lysyl-D-alanyl-D-alanine. ATP + UDP-N-acetylmuramoyl-L-alanyl-gamma-D-glutamyl-meso-2,6-diaminopimelate + D-Alanyl-D-alanine <=> ADP + Orthophosphate + UDP-N-acetylmuramoyl-L-alanyl-D-glutamyl-6-carboxy-L-lysyl-D-alanyl-D-alanine (R04617, EC 6.3.2.10). Catalysed by UDP-N-acetylmuramoyl-tripeptide--D-alanyl-D-alanine ligase: Cri9333_1207.
* L-Homoserine <=> L-Aspartate 4-semialdehyde. L-Homoserine + NAD+ <=> L-Aspartate 4-semialdehyde + NADH + H+ (R01773, EC 1.1.1.3). Catalysed by homoserine dehydrogenase: Cri9333_3052.
* L-Homoserine <=> L-Aspartate 4-semialdehyde. L-Homoserine + NADP+ <=> L-Aspartate 4-semialdehyde + NADPH + H+ (R01775, EC 1.1.1.3). Catalysed by homoserine dehydrogenase: Cri9333_3052.

## Compounds on the reference map, across all species
Acetyl-CoA; 2-Oxoglutarate; L-Lysine; L-Aspartate; L-Homoserine; 2-Oxoadipate; L-Aspartate 4-semialdehyde; N6-(L-1,3-Dicarboxypropyl)-L-lysine; LL-2,6-Diaminoheptanedioate; meso-2,6-Diaminoheptanedioate; L-2-Aminoadipate; (R)-2-Hydroxybutane-1,2,4-tricarboxylate; 4-Phospho-L-aspartate; L-2-Amino-6-oxoheptanedioate; 2,3,4,5-Tetrahydrodipicolinate; (Z)-But-1-ene-1,2,4-tricarboxylate; L-2-Aminoadipate 6-semialdehyde; N6-Acetyl-LL-2,6-diaminoheptanedioate; N-Succinyl-LL-2,6-diaminoheptanedioate; N-Succinyl-2-L-amino-6-oxoheptanedioate; UDP-N-acetylmuramoyl-L-alanyl-gamma-D-glutamyl-meso-2,6-diaminopimelate; UDP-N-acetylmuramoyl-L-alanyl-D-glutamyl-6-carboxy-L-lysyl-D-alanyl-D-alanine; alpha-Aminoadipoyl-S-acyl enzyme; N-Acetyl-L-2-amino-6-oxopimelate; L-2-Aminoadipate adenylate; Homoisocitrate; L-Pyrrolysine; LysW-gamma-L-alpha-aminoadipate; LysW-gamma-L-alpha-aminoadipyl 6-phosphate; LysW-gamma-L-alpha-aminoadipate 6-semialdehyde; LysW-gamma-L-lysine; (2S,4S)-4-Hydroxy-2,3,4,5-tetrahydrodipicolinate; (2R,3R)-3-Methylornithine; (2R,3R)-3-Methylornithinyl-N6-lysine; (2R,3R)-3-Methylglutamyl-5-semialdehyde-N6-lysine

The pathway described above: Lysine biosynthesis - Crinalium epipsammum
KEGG pathway cep00300
Class: Metabolism > Amino acid metabolism

## Modules complete in this genome
* Lysine biosynthesis, DAP aminotransferase pathway, aspartate => lysine (M00527)

## Related pathways
* Glycolysis / Gluconeogenesis; Citrate cycle (TCA cycle); Alanine, aspartate and glutamate metabolism; Glycine, serine and threonine metabolism; Lysine degradation; Peptidoglycan biosynthesis; Pyruvate metabolism
